Organism: Nicotiana sylvestris
Source: PlantRegMap

Genes with the motif in their promoter (1219):
LOC104243307, LOC104210158, LOC104221346, LOC104237567, LOC104238798, LOC104236346, LOC104219734, LOC104243176, LOC104241799, LOC104246929, LOC104241177, LOC104212933, LOC104210924, LOC104250181, TRNAR-CCU, LOC104219142, LOC104247568, LOC104221465, LOC104226993, LOC104240853, LOC104221609, LOC104232205, LOC104234411, LOC104243689, LOC104227396,
LOC104220223, LOC104228717, LOC104234770, LOC104227931, LOC104212972, TRNAE-UUC, LOC104220284, LOC104245519, LOC104219867, LOC104226395, LOC104211239, LOC104224296, LOC104239273, LOC104230268, LOC104214631, LOC104235632, LOC104250125, LOC104248676, LOC104211493, LOC104210384, LOC104232972, LOC104246835, LOC104211106, LOC104216216, LOC104216586,
LOC104238528, LOC104215891, LOC104213329, LOC104220718, LOC104230186, LOC104238769, LOC104240202, LOC104237732, LOC104245854, LOC104234595, LOC104240999, LOC104249514, LOC104248304, LOC104243516, LOC104236323, LOC104223040, LOC104222039, trnI, LOC104234170, LOC104245261, LOC104240899, LOC104225021, LOC104244779, LOC104229351, LOC104212634,
LOC104245101, LOC104243238, LOC104215314, LOC104223200, LOC104229561, LOC104239164, LOC104213871, LOC104249289, LOC104246289, LOC104211192, LOC104227552, LOC104240798, LOC104245134, LOC104217123, LOC104239461, LOC104241577, LOC104219390, LOC104244024, LOC104227004, LOC104234553, LOC104237326, LOC104241425, LOC104217927, LOC104217841, LOC104222379,
LOC104230558, LOC104240095, LOC104235480, LOC104249786, LOC104219981, LOC104213429, LOC104240219, LOC104234919, LOC104212008, LOC104212165, LOC104247670, LOC104227250, LOC104249318, LOC104238218, LOC104248734, LOC104229413, LOC104223747, LOC104247872, LOC104225719, LOC104248277, LOC104223474, LOC104226322, LOC104213589, LOC104233508, LOC104226636,
LOC104242978, LOC104237887, LOC104242468, LOC104226745, LOC104243978, LOC104214438, LOC104216439, LOC104242424, LOC104237115, LOC104211310, LOC104227936, LOC104239291, LOC104211751, LOC104240372, LOC104213751, LOC104238600, LOC104217887, LOC104236379, LOC104219438, LOC104210151, LOC104217249, LOC104212543, LOC104235762, LOC104248533, LOC104219602,
LOC104217749, LOC104217748, LOC104231383, LOC104211847, LOC104212957, LOC104231552, LOC104236880, LOC104224221, LOC104245071, LOC104245754, LOC104243475, LOC104233732, LOC104249046, LOC104225754, LOC104228626, LOC104249632, LOC104217068, LOC104224845, LOC104214573, LOC104234822, LOC104228311, LOC104212949, LOC104235180, LOC104212629, LOC104223081,
LOC104241319, LOC104236490, LOC104212009, TRNAS-AGA, LOC104240210, LOC104225720, LOC104248856, LOC104209949, LOC104235793, LOC104215508, LOC104249585, LOC104243506, LOC104222849, LOC104217355, LOC104218067, LOC104237300, LOC104217877, LOC104225610, LOC104232512, LOC104239118, LOC104239398, LOC104238510, LOC104218071, LOC104232286, LOC104231036,
LOC104239220, LOC104215620, LOC104246750, LOC104209963, LOC104242345, LOC104225445, LOC104238727, LOC104230566, LOC104214395, LOC104219955, LOC104232154, LOC104211878, LOC104242862, LOC104228891, LOC104232678, LOC104229226, LOC104239760, LOC104245580, LOC104245505, LOC104238402, LOC104242490, LOC104237195, LOC104232107, TRNAA-UGC, LOC104234177,
LOC104220580, LOC104232866, LOC104228458, LOC104236896, LOC104229984, LOC104212913, LOC104211222, LOC104237847, LOC104234096, LOC104220874, LOC104218405, LOC104218539, LOC104234887, LOC104238621, LOC104227818, LOC104234848, LOC104230717, LOC104246450, LOC104239499, LOC104223688, TRNAD-GUC, LOC104224052, LOC104220846, LOC104216152, LOC104234457,
LOC104240663, LOC104247659, LOC104243252, LOC104226734, LOC104228981, LOC104237393, LOC104220990, LOC104235218, LOC104242454, LOC104224147, LOC104241360, LOC104216448, LOC104224037, LOC104210871, LOC104210386, LOC104220450, LOC104246985, LOC104210029, LOC104239551, LOC104232956, LOC104229119, LOC104237859, LOC104237398, LOC104218008, LOC104231444,
LOC104232302, LOC104214038, LOC104210202, LOC104220453, LOC104241840, LOC104218123, LOC104210108, LOC104210772, LOC104232562, LOC104233438, LOC104235876, LOC104219396, LOC104215268, LOC104222975, LOC104230828, LOC104231755, LOC104238526, LOC104243916, LOC104234728, LOC104235125, LOC104230032, LOC104247324, LOC104247096, LOC104217795, LOC104246447,
LOC104225703, LOC104220535, LOC104213670, LOC104240931, LOC104230498, LOC104246864, LOC104224452, LOC104248559, LOC104216951, LOC104210624, LOC104245359, LOC104233964, LOC104244003, LOC104234412, LOC104229570, LOC104222578, LOC104236439, LOC104216228, LOC104248439, LOC104214849, LOC104238427, LOC104242010, LOC104219066, LOC104248611, LOC104218137,
LOC104220146, LOC104222993, LOC104249781, LOC104249005, LOC104237034, LOC104238087, NisyCp107, LOC104244462, LOC104229326, LOC104209989, LOC104217557, LOC104248057, LOC104216469, LOC104221719, LOC104237098, LOC104245586, LOC104247976, LOC104249095, LOC104222150, LOC104239179, LOC104226273, LOC104241756, LOC104232681, LOC104223326, LOC104222892,
LOC104215326, LOC104233966, LOC104210306, LOC104222720, LOC104214611, LOC104245815, LOC104233677, LOC104213729, LOC104224999, LOC104225269, LOC104248551, LOC104224817, LOC104215155, LOC104223533, LOC104212988, LOC104240186, TRNAE-CUC, LOC104216408, LOC104239947, LOC104222056, LOC104236378, LOC104225738, LOC104214013, LOC104217709, LOC104241944,
LOC104241883, LOC104227043, LOC104249000, LOC104216181, LOC104224581, LOC104222384, LOC104231409, LOC104241661, LOC104227791, LOC104237081, LOC104231935, LOC104247409, LOC104231943, LOC104222172, LOC104220856, LOC104219225, LOC104223075, LOC104213907, LOC104241138, LOC104211667, LOC104225074, LOC104216729, LOC104237883, LOC104227859, LOC104217617,
LOC104246757, LOC104248783, LOC104225123, LOC104217821, LOC104234692, LOC104212870, LOC104238200, LOC104243060, LOC104245829, LOC104215983, LOC104243349, LOC104244397, LOC104215027, LOC104221376, LOC104218882, LOC104210128, LOC104248011, LOC104210690, LOC104226173, LOC104237860, LOC104241739, LOC104220027, LOC104234711, LOC104236702, LOC104214219,
LOC104239119, LOC104250067, LOC104229575, LOC104216576, LOC104224365, LOC104213915, LOC104228611, LOC104214135, LOC104246597, LOC104216179, LOC104249291, LOC104242972, LOC104242933, LOC104223848, LOC104233005, LOC104226922, LOC104247000, LOC104221852, LOC104210729, LOC104230301, LOC104221219, LOC104233471, LOC104234138, LOC104211495, LOC104216674,
LOC104223961, LOC104212474, LOC104227589, LOC104225709, LOC104211791, LOC104226286, LOC104239803, LOC104238901, LOC104247810, LOC104222588, LOC104239600, LOC104217779, LOC104230962, LOC104226201, LOC104230653, LOC104234054, LOC104211076, LOC104226689, LOC104232188, LOC104215904, LOC104249476, LOC104244551, LOC104243420, LOC104214691, LOC104247498,
LOC104249234, LOC104238560, LOC104212627, LOC104248297, LOC104222909, LOC104239169, LOC104247243, LOC104242700, LOC104248762, LOC104240618, LOC104235859, LOC104218024, LOC104220062, LOC104235738, LOC104230964, LOC104211085, LOC104222620, LOC104245890, LOC104217196, LOC104236450, LOC104247615, LOC104215671, LOC104215109, LOC104229424, LOC104218345,
TRNAM-CAU, LOC104249439, LOC104245146, LOC104228956, LOC104245034, LOC104210532, LOC104249025, LOC104223403, LOC104249944, LOC104243977, LOC104241982, LOC104227825, LOC104213970, LOC104220875, LOC104215082, LOC104236474, LOC104243414, LOC104230491, LOC104234193, LOC104234156, LOC104242258, LOC104226036, LOC104244656, LOC104242358, LOC104245683,
LOC104237125, LOC104212061, LOC104238358, LOC104227152, LOC104234077, LOC104223939, LOC104226348, LOC104243360, LOC104212045, LOC104220685, LOC104221461, LOC104225725, LOC104233722, LOC104230686, LOC104210730, LOC104225149, LOC104222466, LOC104219376, LOC104247508, LOC104236095, LOC104249901, LOC104219853, LOC104227740, LOC104218070, LOC104236135,
LOC104234806, LOC104234814, LOC104223563, LOC104239090, LOC104214692, LOC104224080, LOC104231405, LOC104244288, LOC104221431, LOC104244613, LOC104217874, LOC104246107, LOC104231515, LOC104213711, LOC104221393, LOC104228729, LOC104227851, LOC104240611, LOC104228404, LOC104218155, LOC104226629, LOC104242879, LOC104218593, LOC104239934, LOC104216970,
LOC104235921, LOC104224927, LOC104242234, LOC104232373, LOC104238479, LOC104246813, LOC104245373, LOC104234654, LOC104248156, LOC104234778, LOC104228773, LOC104248157, LOC104232693, LOC104237425, LOC104217131, LOC104238234, LOC104233570, LOC104249512, LOC104214481, LOC104238378, LOC104229458, LOC104246090, LOC104242951, LOC104240366, LOC104212231,
LOC104242571, LOC104222407, LOC104215487, LOC104225345, LOC104219680, LOC104221445, LOC104242535, LOC104237704, LOC104244668, LOC104216563, LOC104221135, LOC104214664, LOC104228547, LOC104233706, LOC104240248, LOC104244120, LOC104211201, LOC104242373, LOC104236836, LOC104216979, LOC104211086, LOC104222173, TRNAG-GCC, LOC104239180, LOC104243294,
LOC104242091, LOC104214012, LOC104217058, LOC104230245, LOC104247828, LOC104239347, LOC104248786, LOC104233713, LOC104223274, LOC104221119, LOC104211399, LOC104241518, LOC104238330, LOC104229444, LOC104227978, LOC104238848, LOC104212487, LOC104213648, LOC104235292, LOC104213212, LOC104234280, LOC104244828, LOC104221712, LOC104228399, LOC104215288,
LOC104247605, LOC104232567, LOC104217806, LOC104230706, LOC104247663, LOC104246552, LOC104215157, LOC104237270, LOC104212292, LOC104232886, LOC104244862, LOC104239326, LOC104219836, LOC104240124, LOC104216364, LOC104218576, LOC104240879, LOC104248704, LOC104217603, LOC104237324, LOC104209964, LOC104212083, LOC104215930, LOC104227865, LOC104212664,
LOC104217546, LOC104245132, LOC104248025, LOC104213841, LOC104248543, LOC104242050, LOC104240479, LOC104230698, LOC104241474, LOC104225250, LOC104212074, LOC104223758, LOC104226225, LOC104245649, LOC104214032, LOC104216903, LOC104238671, LOC104220931, LOC104214808, LOC104249432, LOC104213672, LOC104249855, LOC104245436, LOC104244908, LOC104212835,
LOC104226885, LOC104223258, LOC104239006, LOC104234785, LOC104248146, LOC104231071, LOC104215867, LOC104216415, LOC104224822, LOC104233281, LOC104218718, LOC104217395, LOC104241316, LOC104234160, LOC104214439, LOC104212399, LOC104230993, LOC104228035, LOC104243456, LOC104242376, LOC104216577, LOC104242995, LOC104211155, LOC104226330, LOC104211695,
LOC104215330, LOC104240993, LOC104221640, LOC104219403, LOC104249148, LOC104246872, LOC104231819, LOC104209971, LOC104215266, LOC104249613, LOC104221488, LOC104210460, LOC104234151, LOC104225087, LOC104222155, LOC104238478, LOC104242572, LOC104224556, LOC104232781, LOC104229135, LOC104230164, LOC104234876, LOC104223950, LOC104225622, LOC104218091,
LOC104227804, LOC104234047, LOC104214184, LOC104237036, LOC104211831, LOC104240320, LOC104236743, LOC104241169, LOC104220001, LOC104234192, LOC104236556, LOC104218654, LOC104248302, LOC104217282, LOC104220693, LOC104223279, LOC104234171, LOC104235511, LOC104210850, LOC104243721, LOC104244493, LOC104245342, LOC104217180, LOC104230009, LOC104210060,
LOC104218826, LOC104236397, LOC104225049, LOC104223782, LOC104234638, NisyCp086, LOC104238748, LOC104216711, LOC104240697, LOC104214265, LOC104220121, LOC104242866, LOC104224027, LOC104231429, LOC104240066, LOC104232721, LOC104249684, LOC104226035, LOC104235353, LOC104210467, LOC104220138, LOC104225315, LOC104243637, LOC104229158, LOC104223766,
LOC104211299, LOC104239574, LOC104242540, LOC104237214, LOC104242733, LOC104237403, LOC104220111, LOC104218584, LOC104223880, LOC104219946, LOC104237601, LOC104237991, LOC104232198, LOC104229295, LOC104226438, LOC104231761, LOC104220740, LOC104219795, LOC104243122, LOC104229782, LOC104249337, LOC104212743, LOC104249441, LOC104232924, LOC104247735,
LOC104230651, LOC104245753, LOC104230780, LOC104233493, LOC104225894, LOC104227487, LOC104247058, LOC104235078, LOC104235161, LOC104249196, LOC104215098, LOC104230074, LOC104241959, LOC104237045, LOC104250144, LOC104245108, LOC104236269, LOC104240364, LOC104213583, LOC104235659, LOC104237468, LOC104224091, LOC104223714, LOC104212087, LOC104217165,
LOC104248436, LOC104221629, LOC104216462, LOC104242296, LOC104244888, LOC104245842, LOC104234183, LOC104250127, LOC104228334, LOC104213268, LOC104219085, LOC104224153, LOC104226082, LOC104241738, LOC104229472, LOC104247796, LOC104234246, LOC104245889, LOC104226736, LOC104229933, LOC104238116, LOC104247434, LOC104225786, LOC104246890, LOC104215298,
LOC104244335, LOC104238544, LOC104239178, LOC104236443, LOC104237169, LOC104227496, LOC104218171, LOC104241994, LOC104215712, LOC104213541, LOC104225177, LOC104212156, LOC104221932, LOC104223123, LOC104248130, LOC104248898, LOC104219771, LOC104228555, LOC104222394, LOC104224663, LOC104214102, LOC104246884, LOC104210156, LOC104247683, LOC104226844,
LOC104234384, LOC104237217, LOC104217811, LOC104237215, LOC104210799, LOC104234332, LOC104231089, LOC104239701, LOC104243875, LOC104212557, LOC104223561, LOC104218342, LOC104233258, LOC104239302, LOC104246291, LOC104213302, LOC104231046, LOC104239270, LOC104238923, LOC104225068, LOC104221086, LOC104224505, LOC104225792, LOC104248908, LOC104228564,
LOC104219370, LOC104225937, LOC104226905, LOC104214434, LOC104223335, LOC104236578, LOC104228884, LOC104216833, LOC104248261, LOC104211651, LOC104223736, LOC104249649, LOC104236047, LOC104228210, LOC104223495, LOC104233333, LOC104240448, LOC104213396, LOC104246654, LOC104218947, LOC104226991, LOC104217706, LOC104228620, LOC104220213, LOC104210562,
LOC104245523, LOC104214479, LOC104238030, LOC104210695, LOC104240554, LOC104239913, LOC104225566, LOC104240075, LOC104247177, LOC104223405, LOC104226298, LOC104240957, LOC104215167, LOC104239105, LOC104219061, LOC104218425, LOC104246907, LOC104224736, LOC104224036, LOC104231735, LOC104244338, LOC104244914, LOC104247158, LOC104228398, LOC104213925,
LOC104234239, LOC104234300, LOC104240884, LOC104230862, LOC104220708, LOC104236115, LOC104238154, LOC104240022, LOC104246780, LOC104224398, LOC104214386, LOC104228151, LOC104220867, LOC104234835, LOC104249672, LOC104232049, LOC104214211, LOC104225667, LOC104218255, LOC104244478, LOC104230585, LOC104211632, LOC104248507, LOC104214202, LOC104240260,
LOC104229994, LOC104218546, LOC104213853, LOC104217840, LOC104223878, TRNAA-AGC, LOC104230855, TRNAR-UCG, LOC104223119, LOC104220248, LOC104245094, LOC104216763, LOC104229707, LOC104212630, LOC104210531, LOC104220659, LOC104246927, LOC104235729, LOC104222139, LOC104224855, LOC104223226, LOC104219530, LOC104223819, LOC104234975, LOC104222667,
LOC104223121, LOC104237652, LOC104226867, LOC104214226, LOC104219367, LOC104221915, LOC104212273, LOC104219315, LOC104222780, LOC104225462, LOC104222250, trnH, LOC104221882, LOC104246710, LOC104243673, LOC104237621, LOC104243001, LOC104231602, LOC104223552, LOC104230829, LOC104215111, LOC104228696, LOC104227597, LOC104231308, LOC104234278,
LOC104223220, LOC104232634, LOC104220829, LOC104247071, LOC104231782, LOC104221024, LOC104224573, LOC104232390, LOC104224955, LOC104236580, LOC104217297, LOC104232874, LOC104239246, LOC104242446, LOC104220983, LOC104226378, LOC104218910, LOC104216521, LOC104212349, LOC104233745, LOC104215823, LOC104247309, LOC104217727, LOC104245168, LOC104234461,
LOC104210617, LOC104241083, LOC104240578, LOC104236295, LOC104214144, LOC104213687, LOC104210980, LOC104235283, LOC104231641, LOC104219250, LOC104244097, LOC104244351, LOC104234978, LOC104214773, LOC104248235, LOC104221694, LOC104233847, LOC104243997, LOC104235129, LOC104236602, LOC104214126, LOC104222463, LOC104241592, LOC104223790, LOC104247231,
LOC104232077, LOC104214937, LOC104238274, LOC104239552, LOC104243254, LOC104238791, LOC104221193, LOC104239462, LOC104232629, LOC104222566, LOC104232336, LOC104211879, LOC104210023, LOC104230678, LOC104215987, LOC104247777, LOC104244802, LOC104225553, LOC104210534, LOC104215895, LOC104232347, LOC104245368, TRNAY-GUA, LOC104223944, LOC104242916,
LOC104242009, LOC104212886, LOC104214123, LOC104215329, LOC104221977, LOC104213032, LOC104225684, LOC104210890, LOC104242911, LOC104232364, LOC104218296, LOC104214586, LOC104212608, LOC104215894, LOC104215988, TRNAN-GUU, LOC104224682, LOC104220839, LOC104222898, LOC104227399, LOC104224938, rpl23, LOC104225172, LOC104225523, LOC104218994,
LOC104223946, LOC104221689, LOC104217658, LOC104232969, LOC104218573, LOC104240030, LOC104227297, LOC104230987, LOC104237691, LOC104231899, LOC104225243, LOC104211208, LOC104217566, LOC104226752, LOC104212166, LOC104230955, LOC104246915, LOC104232103, LOC104214218, LOC104234124, LOC104229771, LOC104218756, LOC104242591, LOC104245424, LOC104241449,
LOC104228369, LOC104223122, LOC104218031, LOC104228103, LOC104219570, LOC104248568, LOC104237662, LOC104238914, LOC104249710, LOC104243263, LOC104236534, LOC104235433, LOC104210763, LOC104229316, LOC104235711, LOC104221188, LOC104217741, LOC104228490, LOC104236108, LOC104214690, TRNAT-UGU, LOC104214181, LOC104239395, LOC104234516, LOC104240960,
LOC104215573, LOC104241110, LOC104217242, LOC104233150, LOC104222738, LOC104221497, LOC104235500, LOC104242389, LOC104227784, LOC104246993, TRNAR-ACG, LOC104215254, LOC104218473, LOC104234886, LOC104244392, LOC104217470, LOC104214345, LOC104211746, LOC104247855

Regulon: LOC104240249 targets
